Pathway: Acarbose and validamycin biosynthesis - Blautia massiliensis
KEGG pathway bmas00525
Organism: Blautia massiliensis (Prokaryotes > Bacteria > Clostridia > Blautia)
Derived from the reference map by orthology, which does not show that the pathway is active here.
Class: Metabolism > Biosynthesis of other secondary metabolites

## Reactions
- D-Glucose 1-phosphate => dTDP-glucose. dTTP + D-Glucose 1-phosphate <=> Diphosphate + dTDP-glucose (R02328, EC 2.7.7.24). Catalysed by glucose-1-phosphate thymidylyltransferase: rfbA (LK422_04960).
- dTDP-glucose => dTDP-4-oxo-6-deoxy-D-glucose. dTDP-glucose <=> dTDP-4-oxo-6-deoxy-D-glucose + H2O (R06513, EC 4.2.1.46). Catalysed by dTDP-glucose 4,6-dehydratase: rfbB (LK422_04955).
